Wybutosine-tRNA(Phe) biosynthesis in Symbiodinium natans

Class: tRNA modification. Proteins placed by automatic annotation (unreviewed entries).

Member: tRNA 4-demethylwyosine synthase (AdoMet-dependent) (EC 4.1.3.44). Genes: TYW1 (SNAT2548_LOCUS4401, A0A812IGZ7)
  N(1)-methylguanosine(37) in tRNA(Phe) + pyruvate + S-adenosyl-L-methionine = 4-demethylwyosine(37) in tRNA(Phe) + 5'-deoxyadenosine + L-methionine + CO2 + H2O [RHEA:36347]
Member: tRNA(Phe) [7-(3-amino-3-carboxypropyl)wyosine(37)-O]-methyltransferase (EC 2.1.1.290); tRNA(Phe) {7-[3-amino-3-(methoxycarbonyl)propyl]wyosine(37)-N}-methoxycarbonyltransferase (EC 2.3.1.231). Genes: Lcmt2 (SNAT2548_LOCUS12705, A0A812LXU7)
  7-[(3S)-3-amino-3-carboxypropyl]wyosine(37) in tRNA(Phe) + S-adenosyl-L-methionine = 7-[(3S)-(3-amino-3-methoxycarbonyl)propyl]wyosine(37) in tRNA(Phe) + S-adenosyl-L-homocysteine [RHEA:36903]
  7-[(3S)-(3-amino-3-methoxycarbonyl)propyl]wyosine(37) in tRNA(Phe) + S-adenosyl-L-methionine + CO2 = wybutosine(37) in tRNA(Phe) + S-adenosyl-L-homocysteine + 2 H(+) [RHEA:37119]
Other members. Genes: CPK3 (SNAT2548_LOCUS27597, A0A812SUZ8)
